# Monobactam biosynthesis - Bacillus altitudinis
KEGG pathway balt00261
Organism: Bacillus altitudinis (Prokaryotes > Bacteria > Bacilli > Bacillus)
Genes are placed on KEGG's reference pathway by orthology. The organism may not use every step.
Class: Metabolism > Biosynthesis of other secondary metabolites

Reactions:
* L-4-Hydroxyphenylglycine + L-Arginine + L-Serine => Nocardicin G. 5 ATP + 3 L-4-Hydroxyphenylglycine + L-Arginine + L-Serine + H2O <=> 5 AMP + 5 Diphosphate + Nocardicin G + L-4-Hydroxyphenylglycyl-L-arginine (R10880). Catalysed by MbtH protein: CFN77_19555.
* L-Aspartate => 4-Phospho-L-aspartate. ATP + L-Aspartate <=> ADP + 4-Phospho-L-aspartate (R00480, EC 2.7.2.4). Catalysed by aspartate kinase: CFN77_02190, dapG (CFN77_08730), CFN77_13495.
* Sulfate => Adenylyl sulfate. ATP + Sulfate <=> Diphosphate + Adenylyl sulfate (R00529, EC 2.7.7.4). Catalysed by sulfate adenylyltransferase: sat (CFN77_07975).
* Pyruvate + L-Aspartate 4-semialdehyde => (2S,4S)-4-Hydroxy-2,3,4,5-tetrahydrodipicolinate. L-Aspartate 4-semialdehyde + Pyruvate <=> (2S,4S)-4-Hydroxy-2,3,4,5-tetrahydrodipicolinate + H2O (R10147, EC 4.3.3.7). Catalysed by 4-hydroxy-tetrahydrodipicolinate synthase: CFN77_01860, dapA (CFN77_08735), dapA (CFN77_15970).
* (2S,4S)-4-Hydroxy-2,3,4,5-tetrahydrodipicolinate => 2,3,4,5-Tetrahydrodipicolinate. 2,3,4,5-Tetrahydrodipicolinate + NAD+ + H2O <=> (2S,4S)-4-Hydroxy-2,3,4,5-tetrahydrodipicolinate + NADH + H+ (R04198, EC 1.17.1.8). Catalysed by 4-hydroxy-tetrahydrodipicolinate reductase: CFN77_10635.
* (2S,4S)-4-Hydroxy-2,3,4,5-tetrahydrodipicolinate => 2,3,4,5-Tetrahydrodipicolinate. 2,3,4,5-Tetrahydrodipicolinate + NADP+ + H2O <=> (2S,4S)-4-Hydroxy-2,3,4,5-tetrahydrodipicolinate + NADPH + H+ (R04199, EC 1.17.1.8). Catalysed by 4-hydroxy-tetrahydrodipicolinate reductase: CFN77_10635.

Other genes on the map:
* asd (CFN77_08725): aspartate-semialdehyde dehydrogenase [K00133; EC 1.2.1.11]
